Phosphatidylcholine biosynthesis in Pyricularia grisea

Class: Phospholipid metabolism. Proteins placed by automatic annotation (unreviewed entries).

Member: phosphatidylethanolamine N-methyltransferase (EC 2.1.1.17). Genes: PgNI_07512 (A0A6P8B1Z6)
  a 1,2-diacyl-sn-glycero-3-phosphoethanolamine + S-adenosyl-L-methionine = a 1,2-diacyl-sn-glycero-3-phospho-N-methylethanolamine + S-adenosyl-L-homocysteine + H(+) [RHEA:11164]
Member: phosphatidyl-N-methylethanolamine N-methyltransferase (EC 2.1.1.71). Genes: PgNI_04219 (A0A6P8BBB1)
  a 1,2-diacyl-sn-glycero-3-phospho-N,N-dimethylethanolamine + S-adenosyl-L-methionine = a 1,2-diacyl-sn-glycero-3-phosphocholine + S-adenosyl-L-homocysteine + H(+) [RHEA:32739]
  a 1,2-diacyl-sn-glycero-3-phospho-N-methylethanolamine + S-adenosyl-L-methionine = a 1,2-diacyl-sn-glycero-3-phospho-N,N-dimethylethanolamine + S-adenosyl-L-homocysteine + H(+) [RHEA:32735]
